One subsystem of 16bestgem Saccharina japonica, a genome-scale metabolic model of Saccharina japonica: 9 reactions and 17 genes.

1. RXN-10654
   a (5Z)-dodec-5-enoyl-[acp] + H+ + a malonyl-[acp] => a soluble [acyl-carrier protein] + a (7Z)-3-oxotetradec-7-enoyl-[acp] + CO2  (cytosol)
   Genes: (SJ00005) or (SJ15984) or (SJ04443) or (SJ00005 and SJ15984) or (SJ02248)

2. RXN-10655
   a (7Z)-3-oxotetradec-7-enoyl-[acp] + NADPH + H+ => a (3R,7Z)-3-hydroxytetradec-7-enoyl-[acp] + NADP+  (cytosol)
   Genes: (SJ13014) or (SJ05990) or (SJ01139) or (SJ11017) or (SJ04229) or (SJ03584 and SJ03583)

3. RXN-10656
   a (3R,7Z)-3-hydroxytetradec-7-enoyl-[acp] => a (2E,7Z)-tetradeca-2,7-dienoyl-[acp] + H2O  (cytosol)
   Genes: SJ10275

4. RXN-10657
   a (2E,7Z)-tetradeca-2,7-dienoyl-[acp] + NADH + H+ => a (7Z)-tetradec-7-enoyl-[acp] + NAD+  (cytosol)
   Genes: (SJ03883) or (SJ08543) or (SJ07284)

5. RXN-10658
   a (7Z)-tetradec-7-enoyl-[acp] + a malonyl-[acp] + H+ => a (9Z)-3-oxohexadec-9-enoyl-[acp] + a soluble [acyl-carrier protein] + CO2  (cytosol)
   Genes: (SJ00005) or (SJ15984) or (SJ04443) or (SJ00005 and SJ15984) or (SJ02248)

6. RXN-10659
   a (9Z)-3-oxohexadec-9-enoyl-[acp] + NADPH + H+ => a (3R,9Z)-3-hydroxyhexadec-9-enoyl-[acp] + NADP+  (cytosol)
   Genes: (SJ13014) or (SJ04229) or (SJ05990) or (SJ11017) or (SJ01139) or (SJ03584 and SJ03583)

7. RXN-10660
   a (3R,9Z)-3-hydroxyhexadec-9-enoyl-[acp] => a (2E,9Z)-hexadeca-2,9-dienoyl-[acp] + H2O  (cytosol)
   Genes: SJ10275

8. RXN-10661
   NADH + a (2E,9Z)-hexadeca-2,9-dienoyl-[acp] + H+ => a palmitoleoyl-[acp] + NAD+  (cytosol)
   Genes: (SJ03883) or (SJ08543) or (SJ07284)

9. RXN-9550
   a palmitoleoyl-[acp] + H2O => palmitoleate + a soluble [acyl-carrier protein] + H+  (cytosol)
   Genes: (SJ15126) or (SJ11408)

Subsystem: palmitoleate biosynthesis I (from (5Z)-dodec-5-enoate)